Methylglyoxal degradation in Myxococcus xanthus DK 1622

Class: Secondary metabolite metabolism. Proteins placed by automatic annotation (unreviewed entries).

Sub-pathway: (R)-lactate from methylglyoxal
Step 1 of 2: lactoylglutathione lyase (EC 4.4.1.5). Genes: gloA (MXAN_0480, Q1DF23)
  (R)-S-lactoylglutathione = methylglyoxal + glutathione [RHEA:19069]
